Organism: Candidatus Brevifilum fermentans. Proteins placed by automatic annotation (unreviewed entries).

Sub-pathway: L-threonine from L-aspartate
Step 3 of 5: homoserine dehydrogenase (EC 1.1.1.3). Genes: hom (CFX1CAM_2176, A0A1Y6K6D1)
  L-homoserine + NADP(+) = L-aspartate 4-semialdehyde + NADPH + H(+) [RHEA:15761]

Pathway: L-threonine biosynthesis (amino-acid biosynthesis) in Candidatus Brevifilum fermentans.
